Pyridoxine 5'-phosphate biosynthesis in Mycobacterium cookii

Class: Cofactor biosynthesis. Proteins placed by automatic annotation (unreviewed entries).

Sub-pathway: pyridoxine 5'-phosphate from D-erythrose 4-phosphate
Step 3 of 5: phosphoserine transaminase (EC 2.6.1.52). Genes: serC (MCOO_23370, A0A7I7KYC6)
  4-(phosphooxy)-L-threonine + 2-oxoglutarate = (R)-3-hydroxy-2-oxo-4-phosphooxybutanoate + L-glutamate [RHEA:16573]
  O-phospho-L-serine + 2-oxoglutarate = 3-phosphooxypyruvate + L-glutamate [RHEA:14329]
